Pathway: Sulfur relay system - Rahnella aceris Y9602
KEGG pathway rah04122
Organism: Rahnella aceris Y9602 (Prokaryotes > Bacteria > Enterobacteria > Rahnella)
The steps and any description are KEGG's general ones. This genome's genes are matched to them by orthology.
Class: Genetic Information Processing > Folding, sorting and degradation

Interactions and regulation (reference wiring, genes placed by orthology)
Key: -> activation, -| inhibition, => induced expression, =| repressed expression, --- binding, -+- dissociation, ..> indirect effect, -/- lost interaction, ... state change.
Rahaq_1036 [iscS] -> Rahaq_2319 [TST]/Rahaq_3416 [TST]
Rahaq_1036 [iscS] -> Rahaq_4203 [tusA]
Rahaq_4203 [tusA] -> Rahaq_0318 [tusD]
Rahaq_0318 [tusD] -> Rahaq_0319 [tusC]; Rahaq_1563 [tusE]
Rahaq_1563 [tusE] -> Rahaq_2922 [mnmA] (binding/association)
Rahaq_3085 [moaD] --- Rahaq_1399 [moeB]
Rahaq_3085 [moaD] -> Rahaq_3084 [MOCS2B]
Rahaq_1036 [iscS] -> Rahaq_1399 [moeB]
Rahaq_0320 [tusB] -> Rahaq_0319 [tusC]
Rahaq_1036 [iscS] -> Rahaq_3369 [thiI]
Rahaq_3369 [thiI] --- Rahaq_4128 [thiF]
Rahaq_4129 [thiS] -> Rahaq_4128 [thiF]

Genes
Rahaq_1036: cysteine desulfurase IscS [K04487; EC 2.8.1.7]
Rahaq_2319: Rhodanese domain protein [K01011; EC 2.8.1.1, 2.8.1.2]
Rahaq_3416: Rhodanese domain protein [K01011; EC 2.8.1.1, 2.8.1.2]
Rahaq_4203: SirA-like domain-containing protein [K04085; EC 2.8.1.-]
Rahaq_0320: sulfur relay protein TusB/DsrH [K07237]
Rahaq_0319: sulfur relay protein TusC/DsrF [K07236]
Rahaq_0318: sulfur relay protein TusD/DsrE [K07235; EC 2.8.1.-]
Rahaq_1563: sulfur relay protein, TusE/DsrC/DsvC family [K11179; EC 2.8.1.-]
Rahaq_2922: tRNA (5-methylaminomethyl-2-thiouridylate)-methyltransferase [K00566; EC 2.8.1.13]
Rahaq_3084: molybdopterin biosynthesis MoaE protein [K03635; EC 2.8.1.12]
Rahaq_3088: molybdenum cofactor biosynthesis protein A [K03639; EC 4.1.99.22]
Rahaq_3085: molybdopterin converting factor, subunit 1 [K03636]
Rahaq_1399: molybdopterin synthase sulfurylase MoeB [K21029; EC 2.7.7.80]
Rahaq_3086: molybdenum cofactor biosynthesis protein C [K03637; EC 4.6.1.17]
Rahaq_3793: molybdenum cofactor synthesis domain protein [K03831; EC 2.7.7.75]
Rahaq_3087: molybdenum cofactor biosynthesis protein B [K03638; EC 2.7.7.75]
Rahaq_3369: thiamine biosynthesis/tRNA modification protein ThiI [K03151; EC 2.8.1.4]
Rahaq_4129: thiamine biosynthesis protein ThiS [K03154]
Rahaq_4128: UBA/THIF-type NAD/FAD binding protein [K03148; EC 2.7.7.73]
